EMBL GEMs Streptomyces phaeochromogenes NRRL B 1248: Tyrosine metabolism
Organism: Streptomyces phaeochromogenes NRRL B 1248
7 reactions and 6 genes.
The model file names no subsystems; reactions are grouped by the subsystem or pathway that their identifiers have in BiGG, VMH, KEGG or MetaCyc, so a group may be only a fragment of its pathway.

1. 4 Hydroxyphenylpyruvateoxygen oxidoreductase, EC 1.13.11.27
   3-(4-Hydroxyphenyl)pyruvate + O2 => CO2 + Homogentisate  (cytosol)
   Genes: WP_055617024.1

2. Homogentisateoxygen 1 2 oxidoreductase  decyclizing, EC 1.13.11.5
   O2 + Homogentisate => H+ + 4 Maleylacetoacetate  (cytosol)
   Genes: WP_055615540.1

3. Maleylacetoacetate isomerase, EC 5.2.1.2
   4 Maleylacetoacetate => 4 Fumarylacetoacetate  (cytosol)

4. Fumarylacetoacetase, EC 3.7.1.2
   H2O + 4 Fumarylacetoacetate => Acetoacetate + Fumarate + H+  (cytosol)
   Genes: WP_055610928.1

5. 5 carboxymethyl 2 hydroxymuconate delta isomerase, EC 5.3.3.10
   5-Carboxymethyl-2-hydroxymuconate => 5-Carboxy-2-oxohept-3-enedioate  (cytosol)

6. 2-hydroxyhepta-2,4-diene-1,7-dioate isomerase
   2-Hydroxyhepta-2-4-dienedioate <=> 2-Oxohept-3-ene-1,7-dioate  (cytosol)
   Genes: WP_055612966.1 or WP_055613266.1

7. 2-oxo-hept-3-ene-1,7-dioate hydratase, EC 4.2.1.-
   H2O + 2-Oxohept-3-ene-1,7-dioate => 2,4-Dihydroxyhept-2-enedioate  (cytosol)
   Genes: WP_055615156.1

Genes: WP_055617024.1, WP_055610928.1, WP_055615540.1, WP_055612966.1, WP_055613266.1, WP_055615156.1